Dorso-ventral axis formation - Oryctolagus cuniculus (rabbit)
KEGG pathway ocu04320
Organism: Oryctolagus cuniculus (rabbit) (Eukaryotes > Animals > Mammals > Lagomorpha)
The steps and any description are KEGG's general ones. This genome's genes are matched to them by orthology.
Class: Organismal Systems > Development and regeneration

[Interactions and regulation (reference wiring, genes placed by orthology)]
  EGFR activates GRB2.
  SOS2/SOS1 binds GRB2.
  KRAS/127489236 [KRAS] binds GRB2.
  KRAS/127489236 [KRAS] activates BRAF.
  BRAF phosphorylates MAP2K1/127489461 [MAP2K1].
  MAP2K1/127489461 [MAP2K1] phosphorylates MAPK1/MAPK3.
  MAPK1/MAPK3 phosphorylates ETS1.
  MAPK1/MAPK3 inhibits ETV7/ETV6.

[Genes]
  100356313: formin 2 [K02184]
  NOTCH1 (127482719): Notch 1 [K02599]
  CPEB3 (100341373): cytoplasmic polyadenylation element-binding protein 3 isoform X3 [K02602]
  CPEB4 (100343198): cytoplasmic polyadenylation element-binding protein 4 isoform X1 [K02602]
  CPEB2 (100351062): cytoplasmic polyadenylation element-binding protein 2 isoform X1 [K02602]
  CPEB1 (100358916): cytoplasmic polyadenylation element-binding protein 1 isoform X9 [K02602]
  ETS1 (100009373): ETS proto-oncogene 1, transcription factor [K02678]
  SOS2 (100346391): SOS Ras/Rho guanine nucleotide exchange factor 2 [K03099]
  SOS1 (100356615): SOS Ras/Rac guanine nucleotide exchange factor 1 [K03099]
  ETV7 (100340407): transcription factor ETV7 [K03211]
  ETV6 (100352251): transcription factor ETV6 isoform X8 [K03211]
  EGFR (100008806): epidermal growth factor receptor [K04361; EC 2.7.10.1]
  GRB2 (100342500): growth factor receptor bound protein 2 [K04364]
  BRAF (100351964): B-Raf proto-oncogene, serine/threonine kinase [K04365; EC 2.7.11.1]
  MAP2K1 (100009316): mitogen-activated protein kinase kinase 1 [K04368; EC 2.7.12.2]
  127489461: LOW QUALITY PROTEIN: dual specificity mitogen-activated protein kinase kinase 1-like [K04368; EC 2.7.12.2]
  MAPK1 (100347345): mitogen-activated protein kinase 1 [K04371; EC 2.7.11.24]
  MAPK3 (100348561): mitogen-activated protein kinase 3 [K04371; EC 2.7.11.24]
  KRAS (100347487): KRAS proto-oncogene, GTPase [K07827]
  127489236: GTPase KRas-like [K07827]
  NOTCH2 (100343819): notch 2 [K20994]
  NOTCH3 (100352722): notch 3 [K20995]
  NOTCH4 (100343400): notch 4 [K20996]
  127488906: Notch 4 [K20996]
